RNA processing > RNA 3'-end processing > snRNA maturation > DSP snRNA processing complex > component DSP2
Magnolia biondii, MapMan bin assignment (PLAZA 5.0)

Identifier: 16.3.2.1.2
Parent bin: RNA processing > RNA 3'-end processing > snRNA maturation > DSP snRNA processing complex

Genes assigned to this bin (1):
- MBI03_g13094_MAGBIO
